A KEGG organism pathway
Organism: Thermotoga maritima MSB8 (Prokaryotes > Bacteria > Thermotogota > Thermotoga)
Derived from the reference map by orthology, which does not show that the pathway is active here.

## Reaction sequence 1
1) beta-D-Glucose 6-phosphate => D-Glucono-1,5-lactone 6-phosphate. beta-D-Glucose 6-phosphate + NADP+ <=> D-Glucono-1,5-lactone 6-phosphate + NADPH + H+ (R02736, EC 1.1.1.363, 1.1.1.49). Catalysed by glucose-6-phosphate 1-dehydrogenase: Tmari_1162. Alternatively: beta-D-Glucose 6-phosphate + NAD+ <=> D-Glucono-1,5-lactone 6-phosphate + NADH + H+ (R10907, EC 1.1.1.363). Catalysed by glucose-6-phosphate 1-dehydrogenase: Tmari_1162.
2) D-Glucono-1,5-lactone 6-phosphate => 6-Phospho-D-gluconate. D-Glucono-1,5-lactone 6-phosphate + H2O <=> 6-Phospho-D-gluconate (R02035, EC 3.1.1.31). Catalysed by 6-phosphogluconolactonase: Tmari_1161.
3) 6-Phospho-D-gluconate => D-Ribulose 5-phosphate. 6-Phospho-D-gluconate + NADP+ <=> D-Ribulose 5-phosphate + CO2 + NADPH + H+ (R01528, EC 1.1.1.44). Catalysed by 6-phosphogluconate dehydrogenase: Tmari_0435. Alternatively: 6-Phospho-D-gluconate + NAD+ <=> D-Ribulose 5-phosphate + CO2 + NADH + H+ (R10221, EC 1.1.1.343). Catalysed by 6-phosphogluconate dehydrogenase: Tmari_0435.
4) D-Ribulose 5-phosphate <=> D-Xylulose 5-phosphate (R01529, EC 5.1.3.1). Catalysed by ribulose-phosphate 3-epimerase: Tmari_1726.
5) From the product of step 3: D-Ribulose 5-phosphate <=> D-Ribose 5-phosphate. D-Ribose 5-phosphate <=> D-Ribulose 5-phosphate (R01056, EC 5.3.1.6). Catalysed by ribose 5-phosphate isomerase B: Tmari_1084.
6) D-Ribose 5-phosphate + D-Xylulose 5-phosphate <=> Sedoheptulose 7-phosphate + D-Glyceraldehyde 3-phosphate. Sedoheptulose 7-phosphate + D-Glyceraldehyde 3-phosphate <=> D-Ribose 5-phosphate + D-Xylulose 5-phosphate (R01641, EC 2.2.1.1). Catalysed by transketolase: Tmari_0955, Tmari_0956, Tmari_1771.
7) Sedoheptulose 7-phosphate + D-Glyceraldehyde 3-phosphate <=> D-Erythrose 4-phosphate + D-Fructose 6-phosphate (R08575, EC 2.2.1.2). Catalysed by transaldolase: Tmari_0293.
8) D-Erythrose 4-phosphate + D-Xylulose 5-phosphate <=> D-Fructose 6-phosphate + D-Glyceraldehyde 3-phosphate. D-Fructose 6-phosphate + D-Glyceraldehyde 3-phosphate <=> D-Erythrose 4-phosphate + D-Xylulose 5-phosphate (R01067, EC 2.2.1.1). Catalysed by transketolase: Tmari_0955, Tmari_0956, Tmari_1771.
9) D-Fructose 6-phosphate <=> alpha-D-Glucose 6-phosphate. alpha-D-Glucose 6-phosphate <=> D-Fructose 6-phosphate (R13199, EC 5.3.1.9). Catalysed by glucose-6-phosphate isomerase: Tmari_1392.
10) alpha-D-Glucose 6-phosphate <=> beta-D-Glucose 6-phosphate (R02739, EC 5.3.1.9). Catalysed by glucose-6-phosphate isomerase: Tmari_1392.

## Reaction sequence 2 (genes listed for only part of it)
1) D-Ribulose 5-phosphate + Formaldehyde <=> D-arabino-Hex-3-ulose 6-phosphate. Reaction R05338. No gene is listed for this step.
2) D-arabino-Hex-3-ulose 6-phosphate <=> D-Fructose 6-phosphate. Reaction R05339. No gene is listed for this step.
3) D-Fructose 6-phosphate => D-Fructose 1,6-bisphosphate. ATP + D-Fructose 6-phosphate <=> ADP + D-Fructose 1,6-bisphosphate (R00756, EC 2.7.1.11). Catalysed by 6-phosphofructokinase 1: Tmari_0207; ATP-dependent phosphofructokinase / diphosphate-dependent phosphofructokinase: Tmari_0287.
4) D-Fructose 1,6-bisphosphate <=> D-Glyceraldehyde 3-phosphate. D-Fructose 1,6-bisphosphate <=> Glycerone phosphate + D-Glyceraldehyde 3-phosphate (R01068, EC 4.1.2.13). Catalysed by fructose-bisphosphate aldolase, class II: Tmari_0271.

## Further reactions
  2-Dehydro-3-deoxy-6-phospho-D-gluconate <=> D-Glyceraldehyde 3-phosphate + Pyruvate (R05605, EC 4.1.2.14). Catalysed by 2-dehydro-3-deoxyphosphogluconate aldolase / (4S)-4-hydroxy-2-oxoglutarate aldolase: Tmari_0063.
  D-Ribose 5-phosphate <=> 5-Phospho-alpha-D-ribose 1-diphosphate. ATP + D-Ribose 5-phosphate <=> AMP + 5-Phospho-alpha-D-ribose 1-diphosphate (R01049, EC 2.7.6.1). Catalysed by ribose-phosphate pyrophosphokinase: Tmari_1637.
  2-Dehydro-3-deoxy-D-gluconate => 2-Dehydro-3-deoxy-6-phospho-D-gluconate. ATP + 2-Dehydro-3-deoxy-D-gluconate <=> ADP + 2-Dehydro-3-deoxy-6-phospho-D-gluconate (R01541, EC 2.7.1.45). Catalysed by 2-dehydro-3-deoxygluconokinase: Tmari_0064.
  D-Fructose 6-phosphate <=> D-Fructose 1,6-bisphosphate. Diphosphate + D-Fructose 6-phosphate <=> Orthophosphate + D-Fructose 1,6-bisphosphate (R00764, EC 2.7.1.90). Catalysed by ATP-dependent phosphofructokinase / diphosphate-dependent phosphofructokinase: Tmari_0287.
  alpha-D-Glucose 6-phosphate <=> beta-D-Fructose 6-phosphate (R02740, EC 5.3.1.9). Catalysed by glucose-6-phosphate isomerase: Tmari_1392.
  D-Gluconic acid => 6-Phospho-D-gluconate. ATP + D-Gluconic acid <=> ADP + 6-Phospho-D-gluconate (R01737, EC 2.7.1.12). Catalysed by gluconokinase: Tmari_0440.
  D-Glycerate => 2-Phospho-D-glycerate. D-Glycerate + ATP <=> 2-Phospho-D-glycerate + ADP (R08572, EC 2.7.1.165). Catalysed by glycerate 2-kinase: Tmari_1593.
  D-Ribose <=> D-Ribose 5-phosphate. ATP + D-Ribose <=> ADP + D-Ribose 5-phosphate (R01051, EC 2.7.1.15). Catalysed by ribokinase: Tmari_0962.
  alpha-D-Ribose 1-phosphate <=> D-Ribose 5-phosphate (R01057, EC 5.4.2.7). Catalysed by phosphopentomutase: Tmari_0165.
  2-Deoxy-D-ribose 1-phosphate <=> 2-Deoxy-D-ribose 5-phosphate (R02749, EC 5.4.2.7). Catalysed by phosphopentomutase: Tmari_0165.
  2-Deoxy-D-ribose 5-phosphate <=> D-Glyceraldehyde 3-phosphate. 2-Deoxy-D-ribose 5-phosphate <=> D-Glyceraldehyde 3-phosphate + Acetaldehyde (R01066, EC 4.1.2.4). Catalysed by deoxyribose-phosphate aldolase: Tmari_1567.
  Deoxyribose <=> 2-Deoxy-D-ribose 5-phosphate. 2-Deoxy-D-ribose 5-phosphate + ADP <=> Deoxyribose + ATP (R02750, EC 2.7.1.15). Catalysed by ribokinase: Tmari_0962.

Name of this pathway: Pentose phosphate pathway - Thermotoga maritima MSB8
KEGG pathway tmm00030
Class: Metabolism > Carbohydrate metabolism

The pentose phosphate pathway is a process of glucose turnover that produces NADPH as reducing equivalents and pentoses as essential parts of nucleotides. There are two different phases in the pathway. One is irreversible oxidative phase in which glucose-6P is converted to ribulose-5P by oxidative decarboxylation, and NADPH is generated. The other is reversible non-oxidative phase in which phosphorylated sugars are interconverted to generate xylulose-5P, ribulose-5P, and ribose-5P. Phosphoribosyl pyrophosphate (PRPP) formed from ribose-5P is an activated compound used in the biosynthesis of histidine and purine/pyrimidine nucleotides. This pathway map also shows the Entner-Doudoroff pathway where 6-P-gluconate is dehydrated and then cleaved into pyruvate and glyceraldehyde-3P.

## Modules complete in this genome
  Glucuronate degradation, glucuronate => pyruvate + glyceraldehyde-3P (M00061)
  Pentose phosphate pathway (Pentose phosphate cycle) (M00004)
  PRPP biosynthesis, ribose-5P => PRPP (M00005)
  Pentose phosphate pathway, oxidative phase, glucose-6P => ribulose-5P (M00006)
  Pentose phosphate pathway, non-oxidative phase, fructose-6P => ribose-5P (M00007)
